Organism: Nocardiopsis mwathae. Proteins placed by automatic annotation (unreviewed entries).

Other members. Genes: pafA (HNR23_002108, A0A7W9YH60)

Pathway: protein pupylation (protein modification) in Nocardiopsis mwathae.
